1D-myo-inositol hexakisphosphate biosynthesis V (from Ins(1,3,4)P3)

Organism: Chlamydomonas reinhardtii
Source: ChlamyCyc 9.0 (computationally predicted pathway/genome database)

Identifier: PWY-6554
Synonyms: phytate biosynthesis
Pathway class: Phytate Biosynthesis
Linked pathways: phytate -> inositol diphosphates biosynthesis
Evidence: computational

Summary:
Supporting evidence for this pathway in Chlamydomonas reinhardtii: This pathway is on the list of Accept-If-Predicted Pathways (AIPP) generated for the COMET project, which includes pathways that are present widely throughout the plant kingdom. The AIPP list contains pathways that are automatically accepted if they are predicted for any plant species database. However, AIPP pathways are not automatically imported into databases if they are not predicted by the Pathologic program.

Summary from MetaCyc:

General Background

phytate (phytate, phytic acid) is one of the most prevalent forms of phosphorylated inositols in the eukaryotic cell, with a total concentration of 15-100 μM [PMID 3426614, 1684044, 8435066]. It's cellular distribution is not completely known - some of it is soluble, some is "wall-papered" around membranes, while some is bound to proteins [PMID 9838040]. In plant seeds, large amount of phytate are complexed with cations and deposited as globular inclusions in membrane-bound storage bodies [PMID 15700415].

The compound has been proposed to have a number of signaling roles, including regulation of insulin exocytosis [PMID 9114007], regulation of nuclear mRNA export [PMID 10390371, 10683435], binding of the clathrin assembly proteins AP2 and AP3 [PMID 1849645, 1371119], inhibition of clathrin cage assembly [PMID 7814377, 7829485], and inhibition of serine and threonine protein phosphatases that are thought to regulate L-type Ca2+ channels [PMID 9334307].

About This Pathway

In plant cells phytate serves as a storage form of myo-inositol, phosphate and mineral nutrients for utilization during seed germination and seedling growth. It is deposited within single-membrane storage organelles referred to as protein bodies and is usually present as mixed complexes with different cations, including K+, Mg2+, Ca2+, Fe2+, and Zn2+, known as phytin [PMID 11590064, 8744268]. Although phytin only makes up about 1% of the seed weight, it may contain up to 80% of the total seed phosphorus [PMID 15700415]. Phytate is also present in other plant tissues and organs such as pollen, roots, tuber and turions in smaller quantities [PMID 14568069]. 

One phytate biosynthetic pathway found in plants proceeds from D-myo-inositol (1,4,5)-trisphosphate (produced by phospholipase C) as described in 1D-myo-inositol hexakisphosphate biosynthesis I (from Ins(1,4,5)P3) by a series of successive phosphorylations carried out by only two enzymes.

A second, indirect pathway, has been suggested to occur via D-myo-inositol (1,3,4)-trisphosphate. The pathway is indirect because D-myo-inositol (1,3,4)-trisphosphate itself is produced from D-myo-inositol (1,4,5)-trisphosphate (see D-myo-inositol (1,3,4)-trisphosphate biosynthesis). However, once formed, D-myo-inositol (1,3,4)-trisphosphate can be phosphorylated by myo-inositol-1,3,4-trisphosphate 5/6-kinase (AT5G16760), an enzyme that does not recognize D-myo-inositol (1,4,5)-trisphosphate as substrate [PMID 14568069]. The products of AT5G16760 are then phosphorylated further by the same enzymes used in 1D-myo-inositol hexakisphosphate biosynthesis I (from Ins(1,4,5)P3).

Reaction steps:
1. D-myo-inositol (1,3,4)-trisphosphate + ATP => H+ + D-myo-inositol (1,3,4,6)-tetrakisphosphate + ADP (EC 2.7.1.159; 2.7.1.133-RXN)
   enzyme: inositol 1,3,4-triphosphate 6 kinase, encoded by Cre16.g681800, Cre01.g018400, Cre03.g182100; evidence: computational
2. D-myo-inositol (1,3,4,6)-tetrakisphosphate + ATP => H+ + D-myo-inositol 1,3,4,5,6-pentakisphosphate + ADP (EC 2.7.1.140; 2.7.1.140-RXN)
   enzyme: inositol 1,3,4,6-tetrakisphosphate 5-kinase, encoded by Cre12.g555450; evidence: computational
3. D-myo-inositol (1,3,4)-trisphosphate + ATP => H+ + D-myo-inositol (1,3,4,5)-tetrakisphosphate + ADP (EC 2.7.1.159; 2.7.1.139-RXN)
   enzyme: myo-inositol polyphosphate kinase, encoded by Cre01.g018400, Cre16.g681800, Cre03.g182100; evidence: computational
4. D-myo-inositol (1,3,4,5)-tetrakisphosphate + ATP => H+ + D-myo-inositol 1,3,4,5,6-pentakisphosphate + ADP (EC 2.7.1.151; RXN-7184)
   no enzyme is linked to this step in the database
5. D-myo-inositol 1,3,4,5,6-pentakisphosphate + ATP => H+ + phytate + ADP (EC 2.7.1.158; RXN-7163)
   enzyme: inositol-1,3,4,5,6-pentakisphosphate 2-kinase, encoded by Cre04.g229000, Cre04.g229100; evidence: computational
   follows step 2

Genes (6): Cre16.g681800, Cre01.g018400, Cre03.g182100, Cre12.g555450, Cre04.g229000, Cre04.g229100
